MapMan bin: RNA processing > pre-mRNA splicing > U1/U2/U4/U5-associated Sm accessory ribonucleoprotein complex > component Sm-G
Species: Zostera marina
Database: MapMan bin assignment (PLAZA 5.0)
Identifier: 16.2.2.7
Parent bin: RNA processing > pre-mRNA splicing > U1/U2/U4/U5-associated Sm accessory ribonucleoprotein complex

Genes assigned to this bin (1):
- Zosma05g00850
